Ergothioneine biosynthesis in Planotetraspora kaengkrachanensis

Class: Amino-acid biosynthesis. Proteins placed by automatic annotation (unreviewed entries).

Member: glutamate--cysteine ligase (EC 6.3.2.2). Genes: egtA_1 (Pka01_10450, A0A8J3LRL7), egtA_2 (Pka01_11680, A0A8J3PSB0)
  L-cysteine + L-glutamate + ATP = gamma-L-glutamyl-L-cysteine + ADP + phosphate + H(+) [RHEA:13285]
Member: L-histidine N(alpha)-methyltransferase (EC 2.1.1.44). Genes: egtD_2 (Pka01_11650, A0A8J3LRV3), egtD_1 (Pka01_10480, A0A8J3PS65)
  L-histidine + 3 S-adenosyl-L-methionine = hercynine + 3 S-adenosyl-L-homocysteine + 3 H(+) [RHEA:38471]
Member: gamma-glutamyl hercynylcysteine S-oxide synthase (EC 1.14.99.50). Genes: egtB_1 (Pka01_10460, A0A8J3M224), egtB_2 (Pka01_11670, A0A8J3M2S9)
  gamma-L-glutamyl-L-cysteine + hercynine + O2 = gamma-L-glutamyl-hercynylcysteine S-oxide + H2O [RHEA:42672]
Member: gamma-glutamyl hercynylcysteine S-oxide hydrolase (EC 3.5.1.118). Genes: egtC_2 (Pka01_11660, A0A8J3M2A6), egtC_1 (Pka01_10470, A0A8J3M2K2)
  gamma-L-glutamyl-hercynylcysteine S-oxide + H2O = S-(hercyn-2-yl)-L-cysteine S-oxide + L-glutamate [RHEA:42684]
